Serine biosynthesis in Catellatospora IY07-71

Genome GCF_018326265.1 (Actinomycetota); 4 of 4 orthologous groups present.

- SerA, Phosphoglycerate dehydrogenase (COG0111; EC 1.1.1.95): CS0771_RS11340 (WP_212840945.1, 307 aa), CS0771_RS11405 (WP_203751018.1, 533 aa), CS0771_RS16420 (WP_212841800.1, 336 aa)
  (2R)-3-phosphoglycerate + NAD(+) = 3-phosphooxypyruvate + NADH + H(+)
- SerC, Phosphoserine aminotransferase (COG1932; EC 2.6.1.52): CS0771_RS08655 (WP_212840531.1, 374 aa)
  (1) O-phospho-L-serine + 2-oxoglutarate = 3-phosphooxypyruvate + L-glutamate. (2) 4-(phosphooxy)-L-threonine + 2-oxoglutarate = (R)-3-hydroxy-2-oxo-4-phosphooxybutanoate + L-glutamate
- SerB, Phosphoserine phosphatase (COG0560; EC 3.1.3.3): CS0771_RS04290 (WP_212839868.1, 298 aa), CS0771_RS07760 (WP_212840388.1, 765 aa), CS0771_RS08375 (WP_212840488.1, 267 aa), CS0771_RS10680 (WP_212840832.1, 300 aa)
  (1) O-phospho-L-serine + H2O = L-serine + phosphate. (2) O-phospho-D-serine + H2O = D-serine + phosphate
- GlyA, Glycine/serine hydroxymethyltransferase (COG0112; EC 2.1.2.1): CS0771_RS11375 (WP_212840948.1, 421 aa), CS0771_RS35220 (WP_212845022.1, 481 aa), CS0771_RS37995 (WP_305835713.1, 423 aa), CS0771_RS38765 (WP_244870825.1, 380 aa)
  (6R)-5,10-methylene-5,6,7,8-tetrahydrofolate + glycine + H2O = (6S)-5,6,7,8-tetrahydrofolate + L-serine
